Glycerol degradation via glycerol kinase pathway in Actinopolymorpha singaporensis

Class: Polyol metabolism. Proteins placed by automatic annotation (unreviewed entries).

Sub-pathway: sn-glycerol 3-phosphate from glycerol
Step 1 of 1: glycerol kinase (EC 2.7.1.30). Genes: glpK (SAMN04489717_5117, A0A1H1XU46)
  glycerol + ATP = sn-glycerol 3-phosphate + ADP + H(+) [RHEA:21644]
